MapMan bin: DNA damage response > mismatch repair (MMR) > MSH2-x mismatch repair heterodimer components > component MSH3
Species: Daucus carota
Database: MapMan bin assignment (PLAZA 5.0)
Identifier: 14.7.1.2
Parent bin: DNA damage response > mismatch repair (MMR) > MSH2-x mismatch repair heterodimer components

Genes assigned to this bin (1):
- DCAR_009363
